EMBL GEMs Algibacter aquaticus SK 16: Sulfur metabolism
Organism: Algibacter aquaticus SK 16
3 reactions and 2 genes.
The model file names no subsystems; reactions are grouped by the subsystem or pathway that their identifiers have in BiGG, VMH, KEGG or MetaCyc, so a group may be only a fragment of its pathway.

1. Sulfite reductase (menaquinol) periplasmic (SULR2pp)
   3 Menaquinol 8 [cytosol] + 2 H+ [periplasm] + Sulfite [periplasm] => 3 Menaquinone 8 [cytosol] + 3 H2O [periplasm] + Hydrogen sulfide [periplasm]

2. Thiosulfate Reductase (TSULR3e), EC 2.8.1.3
   2 Reduced glutathione + Thiosulfate <=> Oxidized glutathione + Hydrogen sulfide + Sulfite  (cytosol)

3. Sulfite reductase (NADPH2) (SULRi), EC 1.8.1.2
   5 H+ + 3 NADPH + Sulfite => 3 H2O + Hydrogen sulfide + 3 NADP+  (cytosol)
   Genes: WP_069830436.1 and WP_069831261.1

Genes: WP_069830436.1, WP_069831261.1